L-valine degradation I

Organism: Corchorus capsularis
Source: CcapsularisCyc enzyme list, placed on PMN pathways by enzyme name (computationally predicted pathway/genome database)

Reaction steps:
1. L-valine + 2-oxoglutarate <=> L-glutamate + 3-methyl-2-oxobutanoate (EC 2.6.1.42; BRANCHED-CHAINAMINOTRANSFERVAL-RXN)
   no enzyme is linked to this step in the database
2. 3-methyl-2-oxobutanoate + coenzyme A + NAD+ => isobutanoyl-CoA + CO2 + NADH (EC 1.2.1.25; 1.2.1.25-RXN)
   no enzyme is linked to this step in the database
3. isobutanoyl-CoA + an oxidized electron-transfer flavoprotein + H+ => methylacrylyl-CoA + a reduced electron-transfer flavoprotein (EC 1.3.8.5; MEPROPCOA-FAD-RXN)
   no enzyme is linked to this step in the database
4. methylacrylyl-CoA + H2O => (S)-3-hydroxy-isobutanoyl-CoA (EC 4.2.1.17; METHYLACYLYLCOA-HYDROXY-RXN)
   no enzyme is linked to this step in the database
5. (S)-3-hydroxy-isobutanoyl-CoA + H2O => (S)-3-hydroxy-isobutanoate + H+ + coenzyme A (EC 3.1.2.4; 3-HYDROXYISOBUTYRYL-COA-HYDROLASE-RXN)
   enzyme: 3-hydroxyisobutyryl-CoA hydrolase, encoded by CCACVL1_05367, CCACVL1_19440, CCACVL1_09419, CCACVL1_23411
6. (S)-3-hydroxy-isobutanoate + NAD+ => H+ + NADH + (S)-methylmalonate-semialdehyde (EC 1.1.1.31; 3-HYDROXYISOBUTYRATE-DEHYDROGENASE-RXN)
   enzyme: 3-hydroxyisobutyrate dehydrogenase, encoded by CCACVL1_11491
7. (S)-methylmalonate-semialdehyde + coenzyme A + NAD+ + H2O => propanoyl-CoA + hydrogen carbonate + NADH + H+ (EC 1.2.1.27; RXN-11213)
   enzyme: methylmalonate-semialdehyde dehydrogenase, encoded by CCACVL1_26641, CCACVL1_10301, CCACVL1_26642
8. L-glutamate + (S)-methylmalonate-semialdehyde <=> 2-oxoglutarate + (S)-3-amino-2-methylpropanoate (EC 2.6.1.22; 2.6.1.22-RXN)
   no enzyme is linked to this step in the database
   follows step 6

Genes (8): CCACVL1_05367, CCACVL1_19440, CCACVL1_09419, CCACVL1_23411, CCACVL1_11491, CCACVL1_26641, CCACVL1_10301, CCACVL1_26642

Identifier: VALDEG-PWY
Pathway class: L-valine Degradation
Linked pathways: 3-methyl-2-oxobutanoate -> phosphopantothenate biosynthesis I
Evidence in the reference record: computational

Summary (from the reference record of this pathway):
In plants the branched-chain amino acids, leucine, isoleucine and valine, can be broken down. The end products of the catabolic pathways, acetyl-CoA, propionyl-CoA and acetoacetate, enter the TCA cycle to generate energy. The branched-chain amino acids promote their own degradations, but only during seed germination, senescence, or under sugar starvation. It suggests the degradation pathways provide alternative carbon sources for the plant during severe conditions. In addition, the branched-chain amino acids and their derived alpha-keto acids are cytotoxic. Thus the degradation pathways may be an important detoxification mechanism to prevent their build-up. Degradation of the three branched-chain amino acids shares the same enzymes for the initial steps. All the Arabidopsis enzymes for leucine degradation have been detected in mitochondria[PMID 14764908], suggesting a mitochondrial location of the pathway. A few later step enzymes for isoleucine and valine degradation were not detected in this organelle. Rather, they were found in peroxisomes. It is possible that the degradation of isoleucine and valine spans mitochondria and peroxisomes in Arabidopsis[PMID 14764908]. In some other plants including mung bean and sunflower, isolated peroxisomes can convert labeled branched-chain amino acids to propionyl- and acetyl-CoAs. It indicates peroxisomes could be the sole location of branched-chain amino acid degradation pathways in certain species[PMID 16666252, 16667190].
